MapMan bin: RNA biosynthesis > transcriptional regulation > B3  transcription factor superfamily
Species: Panicum hallii
Database: MapMan bin assignment (PLAZA 5.0)
Identifier: 15.5.5
Parent bin: RNA biosynthesis > transcriptional regulation
Child terms with annotated genes: RNA biosynthesis > transcriptional regulation > B3  transcription factor superfamily > transcription factor (ARF) (24); RNA biosynthesis > transcriptional regulation > B3  transcription factor superfamily > transcription factor (REM) (12); RNA biosynthesis > transcriptional regulation > B3  transcription factor superfamily > transcription factor (RAV/NGATHA) (14); RNA biosynthesis > transcriptional regulation > B3  transcription factor superfamily > transcription factor (LAV-VAL) (2); RNA biosynthesis > transcriptional regulation > B3  transcription factor superfamily > transcription factor (LAV-ABI3) (4)

RNA biosynthesis > transcriptional regulation > B3  transcription factor superfamily > transcription factor (ARF) (24):
Pahal.8G192000, Pahal.1G268800, Pahal.9G219100, Pahal.4G023500, Pahal.3G181300, Pahal.5G212500, Pahal.3G427400, Pahal.1G032300, Pahal.5G033000, Pahal.7G160200, Pahal.5G155900, Pahal.7G327300, Pahal.1G047400, Pahal.3G497400, Pahal.7G333600, Pahal.6G267100, Pahal.4G045000, Pahal.4G293300, Pahal.5G537100, Pahal.7G348900, Pahal.7G222800, Pahal.4G037900, Pahal.1G314800, Pahal.3G214300

RNA biosynthesis > transcriptional regulation > B3  transcription factor superfamily > transcription factor (REM) (12):
- Pahal.9G165000
- Pahal.3G481400
- Pahal.6G069600
- Pahal.9G164300
- Pahal.5G535400
- Pahal.3G237900
- Pahal.2G148600
- Pahal.3G481300
- Pahal.3G481200
- Pahal.8G058900
- Pahal.3G480900
- Pahal.9G578700

RNA biosynthesis > transcriptional regulation > B3  transcription factor superfamily > transcription factor (RAV/NGATHA) (14):
Pahal.5G468500, Pahal.9G402100, Pahal.4G355000, Pahal.3G122500, Pahal.3G192000, Pahal.1G212000, Pahal.3G031700, Pahal.8G036300, Pahal.5G196300, Pahal.9G627900, Pahal.7G265200, Pahal.5G468400, Pahal.1G349100, Pahal.6G039700

RNA biosynthesis > transcriptional regulation > B3  transcription factor superfamily > transcription factor (LAV-VAL) (2):
Pahal.2G410700, Pahal.2G489000

RNA biosynthesis > transcriptional regulation > B3  transcription factor superfamily > transcription factor (LAV-ABI3) (4):
Pahal.5G047500, Pahal.5G183900, Pahal.6G000700, Pahal.7G337300
